Organism: Chondrus crispus
Source: MapMan bin assignment (Mercator4 X4, Ensembl Plants 39)

Component (1):
- CHC_T00001532001 (hypothetical protein)

U1C component (1):
CHC_T00010141001

DDX5 pre-mRNA regulator (1):
CHC_T00010240001

MapMan bin: RNA processing > RNA splicing > U2-type-intron-specific major spliceosome > U1 small nuclear ribonucleoprotein particle (snRNP)
Identifier: 16.4.1.1
Parent bin: RNA processing > RNA splicing > U2-type-intron-specific major spliceosome
Child terms with annotated genes: RNA processing > RNA splicing > U2-type-intron-specific major spliceosome > U1 small nuclear ribonucleoprotein particle (snRNP) > U1-70K snRNP component (1); RNA processing > RNA splicing > U2-type-intron-specific major spliceosome > U1 small nuclear ribonucleoprotein particle (snRNP) > U1C snRNP component (1); RNA processing > RNA splicing > U2-type-intron-specific major spliceosome > U1 small nuclear ribonucleoprotein particle (snRNP) > DDX5 pre-mRNA splicing regulator (1)
